A KEGG organism pathway
Organism: Chroicocephalus ridibundus (black-headed gull) (Eukaryotes > Animals > Birds > other Neoaves)
Genes are placed on KEGG's reference pathway by orthology. The organism may not use every step.
Only part of this genome's gene assignments is listed here.

Interactions and regulation (reference wiring, genes placed by orthology)
- Key: -> activation, -| inhibition, => induced expression, =| repressed expression, --- binding, -+- dissociation, ..> indirect effect, -/- lost interaction, ... state change.
- GNRH1/134516584 [GNRH] -> 134520658 [GNRHR]/134521131 [GNRHR]/134526018 [GNRHR]
- 134520658 [GNRHR]/134521131 [GNRHR]/134526018 [GNRHR] -> GNAS; GNA11/134508207 [GNAQ]
- GNAS -> ADCY1 group (ADCY1, ADCY2, ADCY3, ADCY5, ADCY6, ADCY7, ADCY8, ADCY9)
- ADCY1 group is linked to PRKACB via 3',5'-Cyclic AMP
- PRKACB -> ATF4 (phosphorylation)
- GNA11/134508207 [GNAQ] -> PLCB1/PLCB4/PLCB2
- PLCB1/PLCB4/PLCB2 is linked to ITPR1/ITPR2 via D-myo-Inositol 1,4,5-trisphosphate
- PLCB1/PLCB4/PLCB2 is linked to PRKCA/PRKCB/PRKCD via Diacylglycerol
- ITPR1/ITPR2 is linked to CALM3 group (CALM3, CALM2, CALM1, CALML4, 134511103 [CALM]) via Calcium cation
- CALM3 group -> CAMK2D group (CAMK2D, CAMK2G, CAMK2A, CAMK2B)
- PRKCA/PRKCB/PRKCD ..> MAP3K1 group (MAP3K1, MAP3K2, MAP3K3, MAP3K4, 134511018 [MAP3K3]); MAPK7; PLA2G4F/134514209 [PLA2G4]/134514353 [PLA2G4]; PLD1; SRC; PTK2B
- PRKCA/PRKCB/PRKCD -> RAF1 (phosphorylation)
- MAP3K1 group -> MAP2K3/MAP2K6 (phosphorylation)
- MAP2K3/MAP2K6 -> MAPK12 group (MAPK12, MAPK11, MAPK13, MAPK14) (phosphorylation)
- SRC ..> CDC42
- SRC -> EGFR (phosphorylation)
- SRC -> HRAS/KRAS/NRAS (indirect effect)
- CDC42 ..> MAP3K1
- MAP3K1 -> MAP2K4/MAP2K7 (phosphorylation)
- MAP2K4/MAP2K7 -> MAPK10/MAPK8/MAPK9 (phosphorylation)
- MAPK10/MAPK8/MAPK9 -> JUN (phosphorylation)
- EGFR -> GRB2
- GRB2 -> SOS1/SOS2
- SOS1/SOS2 -> HRAS/KRAS/NRAS
- HRAS/KRAS/NRAS -> RAF1
- RAF1 -> MAP2K1/MAP2K2 (phosphorylation)
- MAP2K1/MAP2K2 -> MAPK1 (phosphorylation)
- MMP2 -> HBEGF
- HBEGF -> EGFR

Genes
- PLD1 (134516843): phospholipase D1/2 [K01115; EC 3.1.4.4]
- MMP2 (134515395): matrix metalloproteinase-2 (gelatinase A) [K01398; EC 3.4.24.24]
- CALM3 (134507693): calmodulin [K02183]
- 134511103: calmodulin [K02183]
- CALM2 (134512847): calmodulin [K02183]
- CALM1 (134514243): calmodulin [K02183]
- CALML4 (134520767): calmodulin [K02183]
- PRKCA (134523572): classical protein kinase C alpha type [K02677; EC 2.7.11.13]
- HRAS (134514737): GTPase HRas [K02833]
- SOS1 (134512679): son of sevenless [K03099]
- SOS2 (134515145): son of sevenless [K03099]
- 134520658: gonadotropin-releasing hormone receptor [K04280]
- 134521131: gonadotropin-releasing hormone receptor [K04280]
- 134526018: gonadotropin-releasing hormone receptor [K04280]
- PRKACB (134520233): protein kinase A [K04345; EC 2.7.11.11]
- EGFR (134511534): epidermal growth factor receptor [K04361; EC 2.7.10.1]
- GRB2 (134523340): growth factor receptor-bound protein 2 [K04364]
- RAF1 (134521677): RAF proto-oncogene serine/threonine-protein kinase [K04366; EC 2.7.11.1]
- MAP2K1 (134520400): mitogen-activated protein kinase kinase 1 [K04368; EC 2.7.12.2]
- MAP2K2 (134526399): mitogen-activated protein kinase kinase 2 [K04369; EC 2.7.12.2]
- MAPK1 (134522686): mitogen-activated protein kinase 1/3 [K04371; EC 2.7.11.24]
- ATF4 (134509856): cyclic AMP-dependent transcription factor ATF-4 [K04374]
- CDC42 (134524019): cell division control protein 42 [K04393]
- MAP3K1 (134508537): (RefSeq) mitogen-activated protein kinase kinase kinase 1 isoform X1 [K04416; EC 2.7.11.25]
- MAP3K2 (134518225): mitogen-activated protein kinase kinase kinase 2 [K04420; EC 2.7.11.25]
- 134511018: mitogen-activated protein kinase kinase kinase 3 [K04421; EC 2.7.11.25]
- MAP3K3 (134524330): mitogen-activated protein kinase kinase kinase 3 [K04421; EC 2.7.11.25]
- MAP3K4 (134513092): mitogen-activated protein kinase kinase kinase 4 [K04428; EC 2.7.11.25]
- MAP2K4 (134523272): mitogen-activated protein kinase kinase 4 [K04430; EC 2.7.12.2]
- MAP2K7 (134509588): mitogen-activated protein kinase kinase 7 [K04431; EC 2.7.12.2]
- MAP2K3 (134519328): mitogen-activated protein kinase kinase 3 [K04432; EC 2.7.12.2]
- MAP2K6 (134523240): mitogen-activated protein kinase kinase 6 [K04433; EC 2.7.12.2]
- MAPK10 (134515779): mitogen-activated protein kinase 8/9/10 (c-Jun N-terminal kinase) [K04440; EC 2.7.11.24]
- MAPK8 (134518029): mitogen-activated protein kinase 8/9/10 (c-Jun N-terminal kinase) [K04440; EC 2.7.11.24]
- MAPK9 (134521804): mitogen-activated protein kinase 8/9/10 (c-Jun N-terminal kinase) [K04440; EC 2.7.11.24]
- MAPK12 (134510256): p38 MAP kinase [K04441; EC 2.7.11.24]
- MAPK11 (134510257): p38 MAP kinase [K04441; EC 2.7.11.24]
- MAPK13 (134525691): p38 MAP kinase [K04441; EC 2.7.11.24]
- MAPK14 (134525693): p38 MAP kinase [K04441; EC 2.7.11.24]
- JUN (134520048): transcription factor AP-1 [K04448]
- MAPK7 (134508130): mitogen-activated protein kinase 7 [K04464; EC 2.7.11.24]
- CAMK2D (134516303): calcium/calmodulin-dependent protein kinase (CaM kinase) II [K04515; EC 2.7.11.17]
- CAMK2G (134517615): calcium/calmodulin-dependent protein kinase (CaM kinase) II [K04515; EC 2.7.11.17]
- CAMK2A (134522162): calcium/calmodulin-dependent protein kinase (CaM kinase) II [K04515; EC 2.7.11.17]
- CAMK2B (134526708): calcium/calmodulin-dependent protein kinase (CaM kinase) II [K04515; EC 2.7.11.17]
- GNAS (134522247): guanine nucleotide-binding protein G(s) subunit alpha [K04632]
- 134508207: guanine nucleotide-binding protein G(q) subunit alpha [K04634]
- GNA11 (134526176): guanine nucleotide-binding protein subunit alpha-11 [K04635]
- CACNA1C (134527060): voltage-dependent calcium channel L type alpha-1C [K04850]
- CACNA1D (134521653): voltage-dependent calcium channel L type alpha-1D [K04851]
- 134509549: voltage-dependent calcium channel L type alpha-1F [K04853]
- CACNA1S (134525474): voltage-dependent calcium channel L type alpha-1S [K04857]
- ITPR1 (134521711): inositol 1,4,5-triphosphate receptor type 1 [K04958]
- ITPR2 (134525955): inositol 1,4,5-triphosphate receptor type 2 [K04959]
- FSHB (134514787): follitropin subunit beta [K05250]
- 134516584: gonadotropin-releasing hormone [K05252]
- GNRH1 (134526622): progonadoliberin-1 [K05252]
- SRC (134522349): tyrosine-protein kinase Src [K05704; EC 2.7.10.2]
- PLCB1 (134513993): phosphatidylinositol phospholipase C, beta [K05858; EC 3.1.4.11]
- PLCB4 (134513994): phosphatidylinositol phospholipase C, beta [K05858; EC 3.1.4.11]
- PLCB2 (134514681): phosphatidylinositol phospholipase C, beta [K05858; EC 3.1.4.11]
- PTK2B (134513688): focal adhesion kinase 2 [K05871; EC 2.7.10.2]
- PRKCD (134521495): novel protein kinase C delta type [K06068; EC 2.7.11.13]
- KRAS (134526045): GTPase KRas [K07827]
- NRAS (134525682): GTPase NRas [K07828]
- ADCY1 (134511543): adenylate cyclase 1 [K08041; EC 4.6.1.1]
- ADCY2 (134511748): adenylate cyclase 2 [K08042; EC 4.6.1.1]
- ADCY3 (134513681): adenylate cyclase 3 [K08043; EC 4.6.1.1]
- ADCY5 (134518215): adenylate cyclase 5 [K08045; EC 4.6.1.1]
- ADCY6 (134526857): adenylate cyclase 6 [K08046; EC 4.6.1.1]
- ADCY7 (134515423): adenylate cyclase 7 [K08047; EC 4.6.1.1]
- ADCY8 (134512259): adenylate cyclase 8 [K08048; EC 4.6.1.1]
- ADCY9 (134519745): adenylate cyclase 9 [K08049; EC 4.6.1.1]
- CGA (134513407): glycoprotein hormones alpha chain [K08522]
- HBEGF (134521903): heparin-binding EGF-like growth factor [K08523]
- 134514209: cytosolic phospholipase A2 beta-like [K16342; EC 3.1.1.4]
- 134514353: cytosolic phospholipase A2 epsilon-like [K16342; EC 3.1.1.4]
- PLA2G4F (134515124): cytosolic phospholipase A2 zeta isoform X1 [K16342; EC 3.1.1.4]
- PRKCB (134519818): classical protein kinase C beta type [K19662; EC 2.7.11.13]

The pathway described above: GnRH signaling pathway - Chroicocephalus ridibundus (black-headed gull)
KEGG pathway crid04912
Class: Organismal Systems > Endocrine system

Gonadotropin-releasing hormone (GnRH) secretion from the hypothalamus acts upon its receptor in the anterior pituitary to regulate the production and release of the gonadotropins, LH and FSH. The GnRHR is coupled to Gq/11 proteins to activate phospholipase C which transmits its signal to diacylglycerol (DAG) and inositol 1,4,5-trisphosphate (IP3). DAG activates the intracellular protein kinase C (PKC) pathway and IP3 stimulates release of intracellular calcium. In addition to the classical Gq/11, coupling of Gs is occasionally observed in a cell-specific fashion. Signaling downstream of protein kinase C (PKC) leads to transactivation of the epidermal growth factor (EGF) receptor and activation of mitogen-activated protein kinases (MAPKs), including extracellular-signal-regulated kinase (ERK), Jun N-terminal kinase (JNK) and p38 MAPK. Active MAPKs translocate to the nucleus, resulting in activation of transcription factors and rapid induction of early genes.
